One subsystem of Gut microbiome atlas model msp_1294, a genome-scale metabolic model of unclassified Veillonella (metagenomic species pangenome msp_1294): 10 reactions.
The model file names no subsystems; reactions are grouped by the subsystem or pathway that their identifiers have in BiGG, VMH, KEGG or MetaCyc, so a group may be only a fragment of its pathway.

reaction | equation | compartment | EC | gene rule | PMID
(R,R)-Tartrate hydro-lyase | Tartrate → H2O + Oxaloacetate | cytosol | 4.2.1.32, 4.2.1.81 | - | -
4-Hydroxy-2-oxoglutarate glyoxylate-lyase | 4-Hydroxy-2-oxoglutarate → Pyruvate + Glyoxalate | cytosol | 4.1.3.16, 4.1.1.3, 4.1.2.14 | - | -
Glycolate:NADP+ oxidoreductase | NADPH + Glyoxalate + H+ → NADP + Glycolate | cytosol | 1.1.1.79, 1.1.1.26 | - | -
Glycolate:NAD+ oxidoreductase | NADH + Glyoxalate + H+ → NAD + Glycolate | cytosol | 1.1.1.26, 1.1.1.29 | - | -
Formate:NAD+ oxidoreductase | NAD + Formate → NADH + CO2 | cytosol | 1.2.1.2 | - | -
glycine synthase | NAD + Glycine + Tetrahydrofolate ⇌ NADH + CO2 + NH3 + 5-10-Methylenetetrahydrofolate | cytosol | 2.1.2.10 | - | -
Glycol:NAD+ oxidoreductase | NAD + 1,2-Ethanediol ⇌ NADH + H+ + Glycolaldehyde | cytosol | 1.1.1.77 | - | -
D-Ribulose 1,5-bisphosphate carboxy-lyase (dimerizing) | O2 + D-Ribulose 1,5-bisphosphate → 2 H+ + 3-Phosphoglycerate + 2-Phosphoglycolate | cytosol | 4.1.1.39 | - | -
2-Phosphoglycolate phosphohydrolase | H2O + 2-Phosphoglycolate → Phosphate + H+ + Glycolate | cytosol | 3.1.3.18 | - | -
L-Glutamate:ferredoxin oxidoreductase (transaminating) | 2-Oxoglutarate + L-Glutamine + 2 H+ + 2 Reducedferredoxin → 2 L-Glutamate + 2 Oxidizedferredoxin | cytosol | 1.4.7.1 | - | -

Subsystem: Glyoxylate and dicarboxylate metabolism